# Chloroalkane and chloroalkene degradation - Prochlorococcus marinus MIT 9303
KEGG pathway pmf00625
Organism: Prochlorococcus marinus MIT 9303 (Prokaryotes > Bacteria > Cyanobacteriota > Prochlorococcus)
The steps and any description are KEGG's general ones. This genome's genes are matched to them by orthology.
Class: Metabolism > Xenobiotics biodegradation and metabolism

[Reactions]
- Chloroacetaldehyde => Chloroacetic acid. Chloroacetaldehyde + NAD+ + H2O <=> Chloroacetic acid + NADH + H+ (R05286, EC 1.2.1.3). Catalysed by aldehyde dehydrogenase (NAD+): P9303_21711.
- trans-3-Chloroallyl aldehyde => trans-3-Chloroacrylic acid. trans-3-Chloroallyl aldehyde + H2O <=> trans-3-Chloroacrylic acid + 2 H+ (R05237, EC 1.2.1.3). Catalysed by aldehyde dehydrogenase (NAD+): P9303_21711.
- cis-3-Chloroallyl aldehyde => cis-3-Chloroacrylic acid. cis-3-Chloroallyl aldehyde + H2O <=> cis-3-Chloroacrylic acid + 2 H+ (R05238, EC 1.2.1.3). Catalysed by aldehyde dehydrogenase (NAD+): P9303_21711.
